Type III secretion system in Shigella flexneri 2a 301

Genome GCF_000006925.2 (Gammaproteobacteria); 15 of 37 orthologous groups present.

- FlgN, Flagellar biosynthesis/type III secretory pathway chaperone FlgN (COG3418): SF1076 (NP_706991.1, 138 aa)
- MltE, Lytic murein transglycosylase or regulatory protein (may contain LysM/invasin domain), includes type III secretion system proteins IagB/IpgF/YsaH (COG0741): CP0135 (NP_858268.1, 152 aa), SF0197 (NP_706152.2, 448 aa), SF0226 (NP_706181.2, 576 aa), SF1183 (NP_707091.1, 219 aa), SF1186 (NP_707094.1, 171 aa), SF2960 (NP_708734.1, 360 aa), SF4424 (NP_710131.4, 654 aa)
- LcrH, Type III secretion system chaperone LcrH/SycD/CesD/SicA/SscA/SscB, contains TPR repeats (COG6021): CP0129 (NP_858262.1, 155 aa)
- SctF, Type III secretion system needle protein YscF/PrgI/MxiH/EscF/SsaG, SctF family (COG6012): CP0137 (NP_858270.1, 83 aa)
- SctG, Type III secretion system pilotin YscW/InvH/MxiM, SctG/YbaY family (COG3126): SF0398 (NP_706347.1, 190 aa)
- SctJ, Type III secretion system inner ring protein YscJ/PrgK/MxiJ/HrcJ, SctJ family (COG4669): CP0139 (NP_858272.1, 241 aa)
- SctL, Flagellar biosynthesis/Type III secretion system stator protein FliH/YscL/OrgB/HrpE, SctL family (COG1317): SF1985 (NP_707825.2, 228 aa)
- SctN, Flagellar biosynthesis/Type III secretion system ATPase FliI/YscN/InvC/EscN, SctN family (COG1157): CP0149 (NP_858282.1, 430 aa), SF1986 (NP_707826.1, 457 aa)
- SctQ, Flagellar biosynthesis/Type III secretion system protein FliN/YscQ/SpaO/HrcQ, SctQ family (COG1886): CP0152 (NP_858285.1, 248 aa), SF1991 (NP_707831.1, 137 aa)
- SctR, Type III secretion system protein YscR/SpaP/EscR/HrcR, SctR family (COG4790): CP0153 (NP_858286.1, 216 aa)
- SctS, Type III secretion system protein YscS/SpaQ/EscS/HrcS, SctS family (COG4794): CP0154 (NP_858287.1, 86 aa)
- SctT, Type III secretion system protein YscT/SpaR/EscT/HrcT, SctT family (COG4791): CP0155 (NP_858288.2, 256 aa)
- SctV, Type III secretion system gate protein YscV/InvA/EscV/HrcV, SctV family (COG4789): CP0147 (NP_858280.1, 686 aa)
- SctW, Type III secretion system gate keeper YopN/LcrE/InvE/HrpJ, SctW family (COG6017): CP0146 (NP_858279.1, 355 aa)
- YopM, Type III secretion system effector YopM, contains leucine-rich repeats (COG4886): CP0054 (NP_858187.1, 563 aa), CP0078 (NP_858211.1, 565 aa), CP0079 (NP_858212.1, 574 aa), CP0226 (NP_858359.2, 545 aa), CP0265 (NP_858398.2, 575 aa), SF0722 (NP_706650.1, 587 aa), SF1383 (NP_707279.1, 571 aa), SF1880 (NP_707728.1, 583 aa), SF2610 (NP_708400.2, 608 aa)
Not found in this genome: LcrQ (COG6030), SctA (COG6009), SctB (COG6010), SctD (COG6011), SctE (COG5613), SctI (COG6013), SctK (COG6014), SctO (COG6015), SctP (COG6016), SctU (COG4792), SycN (COG6023), TyeA (COG6024), YlqH (COG2257), YopE (COG6025), YopH (COG5599), YopP (COG6026), YopR (COG6028), YopT (COG6029), YscB (COG6020), YscE (COG6019), YscG (COG6018), YscX (COG6022)
